L-leucine degradation in Hydra vulgaris

Class: Amino-acid degradation. Proteins placed by automatic annotation (unreviewed entries).

Sub-pathway: (S)-3-hydroxy-3-methylglutaryl-CoA from 3-isovaleryl-CoA
Step 1 of 3: isovaleryl-CoA dehydrogenase (EC 1.3.8.4); short-chain acyl-CoA dehydrogenase (EC 1.3.8.1). Genes: IVD (T2MGY8)
  3-methylbutanoyl-CoA + oxidized [electron-transfer flavoprotein] + H(+) = 3-methylbut-2-enoyl-CoA + reduced [electron-transfer flavoprotein] [RHEA:12276]
  pentanoyl-CoA + oxidized [electron-transfer flavoprotein] + H(+) = (2E)-pentenoyl-CoA + reduced [electron-transfer flavoprotein] [RHEA:43456]
  hexanoyl-CoA + oxidized [electron-transfer flavoprotein] + H(+) = (2E)-hexenoyl-CoA + reduced [electron-transfer flavoprotein] [RHEA:43464]
  butanoyl-CoA + oxidized [electron-transfer flavoprotein] + H(+) = (2E)-butenoyl-CoA + reduced [electron-transfer flavoprotein] [RHEA:24004]
Step 2 of 3: methylcrotonoyl-CoA carboxylase (EC 6.4.1.4). Genes: MCCC2 (T2M5M6)
  3-methylbut-2-enoyl-CoA + hydrogencarbonate + ATP = 3-methyl-(2E)-glutaconyl-CoA + ADP + phosphate + H(+) [RHEA:13589]
